# Bostr.25993s0206 targets

Organism: Boechera stricta
Source: PlantRegMap
Method: promoter scan with the factor's binding motif, no further support

Genes with the motif in their promoter (420):
Bostr.0124s0017, Bostr.0124s0146, Bostr.0124s0161, Bostr.0556s0037, Bostr.0556s0038, Bostr.0556s0050, Bostr.0556s0313, Bostr.0556s0314, Bostr.0556s0316, Bostr.0556s0342, Bostr.0556s0387, Bostr.0556s0456, Bostr.0556s0459, Bostr.0556s0541, Bostr.0556s0691, Bostr.0556s0775, Bostr.0556s0798, Bostr.0568s0032, Bostr.0568s0181, Bostr.0568s0224, Bostr.0568s0243, Bostr.0568s0260, Bostr.0568s0296, Bostr.0568s0317, Bostr.0568s0349,
Bostr.0568s0371, Bostr.0568s0451, Bostr.0568s0550, Bostr.0597s0163, Bostr.0697s0010, Bostr.0697s0080, Bostr.10040s0019, Bostr.10040s0058, Bostr.10040s0181, Bostr.10040s0196, Bostr.10040s0204, Bostr.10040s0334, Bostr.10040s0342, Bostr.10064s0005, Bostr.10199s0045, Bostr.10199s0046, Bostr.10199s0063, Bostr.10199s0106, Bostr.10273s0066, Bostr.10273s0082, Bostr.10273s0112, Bostr.10273s0172, Bostr.10273s0184, Bostr.10273s0185, Bostr.10273s0203,
Bostr.10273s0220, Bostr.10273s0234, Bostr.10273s0306, Bostr.10273s0308, Bostr.10273s0315, Bostr.10273s0336, Bostr.10273s0354, Bostr.10273s0376, Bostr.10273s0483, Bostr.1040s0065, Bostr.10689s0045, Bostr.10689s0068, Bostr.10689s0094, Bostr.11568s0010, Bostr.11568s0017, Bostr.11793s0046, Bostr.11793s0122, Bostr.12302s0011, Bostr.12302s0015, Bostr.12302s0050, Bostr.12302s0067, Bostr.12302s0089, Bostr.12302s0148, Bostr.12481s0001, Bostr.12659s0074,
Bostr.12659s0161, Bostr.12659s0168, Bostr.12659s0228, Bostr.12659s0237, Bostr.12659s0288, Bostr.12659s0402, Bostr.12659s0406, Bostr.12659s0425, Bostr.12722s0002, Bostr.12722s0004, Bostr.12938s0007, Bostr.13129s0012, Bostr.13129s0014, Bostr.13129s0334, Bostr.13129s0490, Bostr.13158s0225, Bostr.13158s0303, Bostr.13158s0328, Bostr.13175s0068, Bostr.13175s0082, Bostr.13175s0090, Bostr.13208s0049, Bostr.13208s0050, Bostr.13671s0015, Bostr.13671s0023,
Bostr.13671s0024, Bostr.13671s0025, Bostr.13671s0074, Bostr.13671s0081, Bostr.13671s0102, Bostr.13671s0200, Bostr.13671s0264, Bostr.13671s0396, Bostr.13671s0450, Bostr.13671s0467, Bostr.13671s0488, Bostr.14216s0004, Bostr.14419s0023, Bostr.14419s0028, Bostr.14419s0030, Bostr.14477s0001, Bostr.1460s0026, Bostr.1460s0169, Bostr.1460s0172, Bostr.1460s0184, Bostr.15374s0005, Bostr.15654s0034, Bostr.15654s0097, Bostr.15697s0056, Bostr.15697s0075,
Bostr.15697s0236, Bostr.15697s0333, Bostr.15697s0350, Bostr.15697s0468, Bostr.15774s0246, Bostr.15774s0253, Bostr.15774s0254, Bostr.15774s0263, Bostr.15774s0300, Bostr.16335s0061, Bostr.16335s0085, Bostr.18351s0061, Bostr.18351s0137, Bostr.18351s0236, Bostr.18351s0356, Bostr.18351s0402, Bostr.18473s0009, Bostr.18473s0060, Bostr.18473s0114, Bostr.18473s0193, Bostr.18473s0286, Bostr.18473s0299, Bostr.18473s0322, Bostr.18473s0359, Bostr.18473s0374,
Bostr.19046s0001, Bostr.19046s0051, Bostr.19424s0142, Bostr.19424s0420, Bostr.19424s0495, Bostr.19424s0520, Bostr.19424s0791, Bostr.19424s1024, Bostr.19424s1099, Bostr.19424s1149, Bostr.19424s1155, Bostr.20055s0018, Bostr.20055s0053, Bostr.20055s0089, Bostr.20129s0023, Bostr.20129s0024, Bostr.20129s0036, Bostr.20129s0037, Bostr.20129s0206, Bostr.20129s0247, Bostr.20129s0302, Bostr.20129s0315, Bostr.20129s0502, Bostr.2021s0030, Bostr.20505s0036,
Bostr.20505s0091, Bostr.20505s0106, Bostr.20505s0119, Bostr.20505s0120, Bostr.20505s0168, Bostr.20558s0001, Bostr.20903s0105, Bostr.20903s0134, Bostr.20903s0172, Bostr.20903s0187, Bostr.2128s0029, Bostr.2128s0030, Bostr.2199s0013, Bostr.2199s0046, Bostr.22157s0019, Bostr.22157s0127, Bostr.22157s0132, Bostr.22157s0167, Bostr.22252s0017, Bostr.22252s0022, Bostr.22252s0027, Bostr.22252s0038, Bostr.22252s0257, Bostr.22252s0330, Bostr.23341s0001,
Bostr.23794s0508, Bostr.23794s0584, Bostr.23794s0615, Bostr.23794s0777, Bostr.23794s0857, Bostr.23794s0873, Bostr.24399s0026, Bostr.24399s0050, Bostr.24399s0052, Bostr.24399s0056, Bostr.24513s0016, Bostr.24513s0057, Bostr.24513s0075, Bostr.24513s0081, Bostr.24513s0105, Bostr.24513s0106, Bostr.24513s0180, Bostr.24513s0184, Bostr.25219s0005, Bostr.25219s0009, Bostr.25219s0067, Bostr.25219s0074, Bostr.25219s0131, Bostr.25219s0417, Bostr.25219s0418,
Bostr.25375s0002, Bostr.25375s0011, Bostr.25375s0021, Bostr.25463s0173, Bostr.25463s0199, Bostr.25463s0251, Bostr.25463s0320, Bostr.25463s0345, Bostr.25494s0022, Bostr.25542s0191, Bostr.2570s0281, Bostr.2570s0282, Bostr.2570s0283, Bostr.2570s0292, Bostr.2570s0295, Bostr.2570s0327, Bostr.2570s0338, Bostr.2570s0340, Bostr.2570s0341, Bostr.25993s0028, Bostr.25993s0168, Bostr.25993s0220, Bostr.25993s0290, Bostr.25993s0336, Bostr.25993s0422,
Bostr.25993s0443, Bostr.25993s0444, Bostr.25993s0504, Bostr.25993s0512, Bostr.25993s0513, Bostr.25993s0514, Bostr.25993s0549, Bostr.25993s0591, Bostr.2618s0019, Bostr.26326s0011, Bostr.26326s0048, Bostr.26326s0108, Bostr.26527s0391, Bostr.26675s0203, Bostr.26675s0239, Bostr.26675s0327, Bostr.26675s0377, Bostr.26833s0022, Bostr.26833s0037, Bostr.26833s0131, Bostr.26833s0225, Bostr.26833s0282, Bostr.26833s0330, Bostr.26833s0372, Bostr.26833s0378,
Bostr.26833s0384, Bostr.26833s0443, Bostr.26833s0491, Bostr.26833s0645, Bostr.26833s0655, Bostr.26833s0732, Bostr.26833s0923, Bostr.26959s0005, Bostr.26959s0014, Bostr.26959s0024, Bostr.26959s0259, Bostr.26959s0347, Bostr.26959s0412, Bostr.26959s0429, Bostr.27895s0044, Bostr.27895s0163, Bostr.27895s0169, Bostr.27991s0009, Bostr.28243s0031, Bostr.28574s0001, Bostr.28625s0042, Bostr.28625s0075, Bostr.28625s0153, Bostr.28625s0246, Bostr.28794s0006,
Bostr.2902s0196, Bostr.2902s0203, Bostr.2902s0216, Bostr.2902s0318, Bostr.2902s0358, Bostr.29223s0077, Bostr.29223s0104, Bostr.29223s0126, Bostr.29246s0004, Bostr.29514s0018, Bostr.29514s0021, Bostr.29514s0047, Bostr.29827s0102, Bostr.29827s0122, Bostr.29827s0174, Bostr.29827s0253, Bostr.29827s0296, Bostr.2983s0070, Bostr.2983s0101, Bostr.2983s0169, Bostr.29964s0002, Bostr.30057s0012, Bostr.30057s0025, Bostr.30275s0033, Bostr.30275s0136,
Bostr.30275s0164, Bostr.30275s0193, Bostr.30275s0194, Bostr.30275s0300, Bostr.30275s0487, Bostr.3148s0065, Bostr.3148s0274, Bostr.3279s0013, Bostr.3288s0002, Bostr.3288s0063, Bostr.3359s0014, Bostr.3359s0066, Bostr.3640s0043, Bostr.3751s0032, Bostr.4824s0002, Bostr.4824s0034, Bostr.4825s0016, Bostr.5022s0079, Bostr.5022s0131, Bostr.5325s0046, Bostr.6251s0021, Bostr.6251s0082, Bostr.6758s0033, Bostr.6864s0036, Bostr.6864s0056,
Bostr.6864s0081, Bostr.6864s0109, Bostr.6864s0217, Bostr.6864s0221, Bostr.6864s0226, Bostr.6922s0001, Bostr.7128s0068, Bostr.7128s0072, Bostr.7128s0156, Bostr.7128s0188, Bostr.7128s0189, Bostr.7128s0200, Bostr.7128s0368, Bostr.7128s0373, Bostr.7128s0385, Bostr.7128s0442, Bostr.7128s0494, Bostr.7128s0533, Bostr.7128s0556, Bostr.7128s0677, Bostr.7200s0014, Bostr.7200s0087, Bostr.7200s0095, Bostr.7200s0167, Bostr.7256s0001,
Bostr.7305s0084, Bostr.7365s0041, Bostr.7867s0082, Bostr.7867s0131, Bostr.7867s0156, Bostr.7867s0207, Bostr.7867s0237, Bostr.7867s0322, Bostr.7867s0368, Bostr.7867s0369, Bostr.7867s0381, Bostr.7867s0410, Bostr.7867s0463, Bostr.7867s0476, Bostr.7867s0545, Bostr.7867s0700, Bostr.7867s0721, Bostr.7867s0757, Bostr.7867s0770, Bostr.7867s0785, Bostr.7867s0869, Bostr.7867s0870, Bostr.7867s0872, Bostr.7867s1009, Bostr.7867s1057,
Bostr.7867s1151, Bostr.7867s1369, Bostr.7867s1379, Bostr.7867s1419, Bostr.7867s1457, Bostr.7867s1570, Bostr.7867s1571, Bostr.7867s1621, Bostr.7903s0040, Bostr.7903s0056, Bostr.7903s0083, Bostr.7903s0086, Bostr.8169s0004, Bostr.8169s0026, Bostr.8169s0028, Bostr.8819s0033, Bostr.8819s0038, Bostr.9345s0053, Bostr.9600s0032, Bostr.9638s0032
